L-arginine biosynthesis in Aliiroseovarius sediminilitoris

Class: Amino-acid biosynthesis. Proteins placed by automatic annotation (unreviewed entries).

Sub-pathway: N(2)-acetyl-L-ornithine from L-glutamate
Step 1 of 4: amino-acid N-acetyltransferase (EC 2.3.1.1); glutamate N-acetyltransferase (EC 2.3.1.35). Genes: argJ (SAMN05444851_0256, A0A1I0MSG0)
  L-glutamate + acetyl-CoA = N-acetyl-L-glutamate + CoA + H(+) [RHEA:24292]
  N(2)-acetyl-L-ornithine + L-glutamate = N-acetyl-L-glutamate + L-ornithine [RHEA:15349]
Step 2 of 4: acetylglutamate kinase (EC 2.7.2.8). Genes: argB (SAMN05444851_0626, A0A1I0N872)
  N-acetyl-L-glutamate + ATP = N-acetyl-L-glutamyl 5-phosphate + ADP [RHEA:14629]
Step 3 of 4: N-acetyl-gamma-glutamyl-phosphate reductase (EC 1.2.1.38). Genes: argC (SAMN05444851_1290, A0A1I0P1M8)
  N-acetyl-L-glutamate 5-semialdehyde + phosphate + NADP(+) = N-acetyl-L-glutamyl 5-phosphate + NADPH + H(+) [RHEA:21588]
Step 4 of 4: acetylornithine transaminase (EC 2.6.1.11). Genes: argD (SAMN05444851_2817, A0A1I0QRJ5)
  N(2)-acetyl-L-ornithine + 2-oxoglutarate = N-acetyl-L-glutamate 5-semialdehyde + L-glutamate [RHEA:18049]

Sub-pathway: carbamoyl phosphate from bicarbonate
Step 1 of 1: carbamoyl-phosphate synthase (glutamine-hydrolyzing) (EC 6.3.5.5). Genes: carA (SAMN05444851_2719, A0A1I0QPG8)
  hydrogencarbonate + L-glutamine + 2 ATP + H2O = carbamoyl phosphate + L-glutamate + 2 ADP + phosphate + 2 H(+) [RHEA:18633]
  L-glutamine + H2O = L-glutamate + NH4(+) [RHEA:15889]
Step 1 of 1: carbamoyl-phosphate synthase (glutamine-hydrolyzing) (EC 6.3.5.5); carbamoyl-phosphate synthase (ammonia) (EC 6.3.4.16). Genes: carB (SAMN05444851_2823, A0A1I0QQS5)
  hydrogencarbonate + L-glutamine + 2 ATP + H2O = carbamoyl phosphate + L-glutamate + 2 ADP + phosphate + 2 H(+) [RHEA:18633]
  hydrogencarbonate + NH4(+) + 2 ATP = carbamoyl phosphate + 2 ADP + phosphate + 2 H(+) [RHEA:18029]

Sub-pathway: L-arginine from L-ornithine and carbamoyl phosphate
Step 2 of 3: argininosuccinate synthase (EC 6.3.4.5). Genes: argG (SAMN05444851_0305, A0A1I0MTG2)
  L-citrulline + L-aspartate + ATP = 2-(N(omega)-L-arginino)succinate + AMP + diphosphate + H(+) [RHEA:10932]
Step 3 of 3: argininosuccinate lyase (EC 4.3.2.1). Genes: argH (SAMN05444851_2916, A0A1I0QTC9)
  2-(N(omega)-L-arginino)succinate = fumarate + L-arginine [RHEA:24020]
